Organism: Lactuca sativa
Source: LettuceCyc enzyme list, placed on PMN pathways by enzyme name (computationally predicted pathway/genome database)

Reaction steps:
1. L-glutamate + ATP => γ-L-glutamyl 5-phosphate + ADP (EC 2.7.2.11)
   enzyme: glutamate 5-kinase, encoded by LSAT_1_V5_GN_2_117820, LSAT_1_V5_GN_4_87120, LSAT_1_V5_GN_3_58100, LSAT_1_V5_GN_9_63480, LSAT_1_V5_GN_8_14780, LSAT_1_V5_GN_8_14760, LSAT_1_V5_GN_8_84340
2. γ-L-glutamyl 5-phosphate + NADPH + H+ => L-glutamate 5-semialdehyde + phosphate + NADP+ (EC 1.2.1.41)
   enzyme: glutamate-5-semialdehyde dehydrogenase, encoded by LSAT_1_V5_GN_2_117820, LSAT_1_V5_GN_4_87120, LSAT_1_V5_GN_3_58100, LSAT_1_V5_GN_9_63480, LSAT_1_V5_GN_8_14780, LSAT_1_V5_GN_8_14760, LSAT_1_V5_GN_8_84340
3. L-glutamate 5-semialdehyde <=> H+ + H2O + (S)-1-pyrroline-5-carboxylate (spontaneous)
4. (S)-1-pyrroline-5-carboxylate + NAD(P)H + 2 H+ => L-proline + NAD(P)+ (EC 1.5.1.2)
   enzyme: pyrroline-5-carboxylate reductase, encoded by LSAT_1_V5_GN_4_129320

Genes (8): LSAT_1_V5_GN_2_117820, LSAT_1_V5_GN_4_87120, LSAT_1_V5_GN_3_58100, LSAT_1_V5_GN_9_63480, LSAT_1_V5_GN_8_14780, LSAT_1_V5_GN_8_14760, LSAT_1_V5_GN_8_84340, LSAT_1_V5_GN_4_129320

This is the pathway L-proline biosynthesis I

Identifier: PROSYN-PWY
Pathway class: L-proline Biosynthesis
Linked pathways: L-glutamate -> L-glutamate Biosynthesis
Evidence in the reference record: experimental
